Organism: Lotus japonicus
Source: MapMan bin assignment (MapMan store resource 543)

Genes assigned to this bin (7):
lotjagi1g1v0610300, lotjagi2g1v0242200, lotjagi1g1v0397400, lotjagi4g1v0263000, lotjagi1g1v0204200, lotjagi5g1v0257200_lc, lotjagi4g1v0230200

MapMan bin: Lipid metabolism > lipid droplet-associated activities > lipid droplet structural protein (OLEOSIN/OLO)
Identifier: 5.8.2
Parent bin: Lipid metabolism > lipid droplet-associated activities
